# Cysteine and methionine metabolism - Xanthomonas vasicola pv. vasculorum
KEGG pathway xva00270
Organism: Xanthomonas vasicola pv. vasculorum (Prokaryotes > Bacteria > other Gammaproteobacteria > Xanthomonas)
Projected from a reference pathway through KEGG orthologs, so not all of it need apply to this organism.
Class: Metabolism > Amino acid metabolism

Cysteine and methionine are sulfur-containing amino acids. Cysteine is synthesized from serine through different pathways in different organism groups. In bacteria and plants, cysteine is converted from serine (via acetylserine) by transfer of hydrogen sulfide. In animals, methionine-derived homocysteine is used as sulfur source and its condensation product with serine (cystathionine) is converted to cysteine. Cysteine is metabolized to pyruvate in multiple routes. Methionine is an essential amino acid, which animals cannot synthesize. In bacteria and plants, methionine is synthesized from aspartate. S-Adenosylmethionine (SAM), synthesized from methionine and ATP, is a methyl group donor in many important transfer reactions including DNA methylation for regulation of gene expression. SAM may also be used to regenerate methionine in the methionine salvage pathway.

## Methionine salvage pathway (module M00034, complete in this genome)
1. L-Methionine => S-Adenosyl-L-methionine. Orthophosphate + Diphosphate + S-Adenosyl-L-methionine <=> ATP + L-Methionine + H2O (R00177, EC 2.5.1.6). Catalysed by S-adenosylmethionine synthetase: C7V42_04515.
2. S-Adenosyl-L-methionine => S-Adenosylmethioninamine. S-Adenosyl-L-methionine + H+ <=> S-Adenosylmethioninamine + CO2 (R00178, EC 4.1.1.50). Catalysed by S-adenosylmethionine decarboxylase: speD (C7V42_02525).
3. S-Adenosylmethioninamine => 5'-Methylthioadenosine. S-Adenosylmethioninamine + Putrescine <=> 5'-Methylthioadenosine + Spermidine (R01920, EC 2.5.1.16). Catalysed by spermidine synthase: C7V42_20185.
4. 5'-Methylthioadenosine => 5-Methylthio-D-ribose. Reaction R01401. No gene is listed for this step.
5. 5-Methylthio-D-ribose => S-Methyl-5-thio-D-ribose 1-phosphate. Reaction R04143. No gene is listed for this step.
* Alternative to steps 4-5: 5'-Methylthioadenosine => S-Methyl-5-thio-D-ribose 1-phosphate. 5'-Methylthioadenosine + Orthophosphate <=> Adenine + S-Methyl-5-thio-D-ribose 1-phosphate (R01402, EC 2.4.2.28). Catalysed by purine-nucleoside/S-methyl-5'-thioadenosine phosphorylase / adenosine deaminase: pgeF (C7V42_16520).
6. S-Methyl-5-thio-D-ribose 1-phosphate <=> S-Methyl-5-thio-D-ribulose 1-phosphate (R04420, EC 5.3.1.23). Catalysed by methylthioribose-1-phosphate isomerase: mtnA (C7V42_08765).
7. S-Methyl-5-thio-D-ribulose 1-phosphate => 2,3-Diketo-5-methylthiopentyl-1-phosphate. S-Methyl-5-thio-D-ribulose 1-phosphate <=> 2,3-Diketo-5-methylthiopentyl-1-phosphate + H2O (R07392, EC 4.2.1.109). Catalysed by methylthioribulose-1-phosphate dehydratase: C7V42_12770.
8. 2,3-Diketo-5-methylthiopentyl-1-phosphate => 2-Hydroxy-3-keto-5-methylthiopentenyl-1-phosphate. Reaction R07393. No gene is listed for this step.
9. 2-Hydroxy-3-keto-5-methylthiopentenyl-1-phosphate => 1,2-Dihydroxy-5-(methylthio)pent-1-en-3-one. 2-Hydroxy-3-keto-5-methylthiopentenyl-1-phosphate + H2O <=> 1,2-Dihydroxy-5-(methylthio)pent-1-en-3-one + Orthophosphate (R07394, EC 3.1.3.87). Catalysed by 2-hydroxy-3-keto-5-methylthiopentenyl-1-phosphate phosphatase: C7V42_21070.
* Alternative to steps 8-9: 2,3-Diketo-5-methylthiopentyl-1-phosphate => 1,2-Dihydroxy-5-(methylthio)pent-1-en-3-one. 2,3-Diketo-5-methylthiopentyl-1-phosphate + H2O <=> 1,2-Dihydroxy-5-(methylthio)pent-1-en-3-one + Orthophosphate (R07395, EC 3.1.3.77). Catalysed by enolase-phosphatase E1: mtnC (C7V42_12780).
10. 1,2-Dihydroxy-5-(methylthio)pent-1-en-3-one => 4-Methylthio-2-oxobutanoic acid. 1,2-Dihydroxy-5-(methylthio)pent-1-en-3-one + Oxygen <=> 4-Methylthio-2-oxobutanoic acid + Formate (R07364, EC 1.13.11.54). Catalysed by 1,2-dihydroxy-3-keto-5-methylthiopentene dioxygenase: C7V42_12775.
11. 4-Methylthio-2-oxobutanoic acid => L-Methionine. 4-Methylthio-2-oxobutanoic acid + L-Glutamate <=> L-Methionine + 2-Oxoglutarate (R07396, EC 2.6.1.57). Catalysed by aromatic-amino-acid transaminase: C7V42_00395.

## Cysteine biosynthesis, homocysteine + serine => cysteine (module M00338, complete in this genome)
1. L-Serine + L-Homocysteine => L-Cystathionine. L-Serine + L-Homocysteine <=> L-Cystathionine + H2O (R01290, EC 4.2.1.22). Catalysed by cystathionine beta-synthase: C7V42_18485.
2. L-Cystathionine <=> L-Cysteine. L-Cystathionine + H2O <=> L-Cysteine + Ammonia + 2-Oxobutanoate (R01001, EC 4.4.1.1). Catalysed by cystathionine gamma-lyase: C7V42_18480.

## Methionine biosynthesis, aspartate => homoserine => methionine (module M00017, partly present)
1. L-Aspartate => 4-Phospho-L-aspartate. ATP + L-Aspartate <=> ADP + 4-Phospho-L-aspartate (R00480, EC 2.7.2.4). Catalysed by bifunctional aspartokinase / homoserine dehydrogenase 1: C7V42_12875; bifunctional diaminopimelate decarboxylase / aspartate kinase: lysA (C7V42_14855).
2. 4-Phospho-L-aspartate => L-Aspartate 4-semialdehyde. L-Aspartate 4-semialdehyde + Orthophosphate + NADP+ <=> 4-Phospho-L-aspartate + NADPH + H+ (R02291, EC 1.2.1.11). Catalysed by aspartate-semialdehyde dehydrogenase: C7V42_13875.
3. L-Aspartate 4-semialdehyde <=> L-Homoserine. L-Homoserine + NAD+ <=> L-Aspartate 4-semialdehyde + NADH + H+ (R01773, EC 1.1.1.3). Catalysed by homoserine dehydrogenase: C7V42_15490; bifunctional aspartokinase / homoserine dehydrogenase 1: C7V42_12875. Alternatively: L-Homoserine + NADP+ <=> L-Aspartate 4-semialdehyde + NADPH + H+ (R01775, EC 1.1.1.3). Catalysed by homoserine dehydrogenase: C7V42_15490; bifunctional aspartokinase / homoserine dehydrogenase 1: C7V42_12875.
4. L-Homoserine <=> O-Succinyl-L-homoserine. Succinyl-CoA + L-Homoserine <=> CoA + O-Succinyl-L-homoserine (R01777, EC 2.3.1.46). Catalysed by homoserine O-acetyltransferase/O-succinyltransferase: C7V42_10495, C7V42_15500; homoserine O-succinyltransferase/O-acetyltransferase: C7V42_16210.
5. O-Succinyl-L-homoserine => L-Cystathionine. O-Succinyl-L-homoserine + L-Cysteine <=> L-Cystathionine + Succinate (R03260, EC 2.5.1.48). Catalysed by cystathionine gamma-synthase: metB (C7V42_15495).
6. From the product of step 3: L-Homoserine => O-Phospho-L-homoserine. ATP + L-Homoserine <=> ADP + O-Phospho-L-homoserine (R01771, EC 2.7.1.39). Catalysed by homoserine kinase: C7V42_12870.
7. O-Phospho-L-homoserine => L-Cystathionine. Reaction R13363. No gene is listed for this step.
8. L-Cystathionine => L-Homocysteine. Reaction R01286. No gene is listed for this step.
9. L-Homocysteine => L-Methionine. 5-Methyltetrahydrofolate + L-Homocysteine <=> Tetrahydrofolate + L-Methionine (R00946, EC 2.1.1.13). Catalysed by 5-methyltetrahydrofolate--homocysteine methyltransferase: C7V42_08445. Alternatively: 5-Methyltetrahydropteroyltri-L-glutamate + L-Homocysteine <=> Tetrahydropteroyltri-L-glutamate + L-Methionine (R04405, EC 2.1.1.14). Catalysed by 5-methyltetrahydropteroyltriglutamate--homocysteine methyltransferase: C7V42_01600.

## Further reactions
* S-Adenosyl-L-homocysteine => L-Homocysteine. S-Adenosyl-L-homocysteine + H2O <=> Adenosine + L-Homocysteine (R00192, EC 3.13.2.1). Catalysed by adenosylhomocysteinase: C7V42_04470.
* O-Acetyl-L-serine + Hydrogen sulfide => L-Cysteine. O-Acetyl-L-serine + Hydrogen sulfide <=> L-Cysteine + Acetate (R00897, EC 2.5.1.47). Catalysed by cysteine synthase: cysK (C7V42_17200), C7V42_18595.
* Methanethiol => L-Methionine. O-Acetyl-L-homoserine + Methanethiol <=> L-Methionine + Acetate (R00651, EC 2.5.1.49). Catalysed by O-acetylhomoserine (thiol)-lyase: C7V42_16190.
* 5'-Methylthioadenosine => 5'-S-Methyl-5'-thioinosine. 5'-Methylthioadenosine + H2O <=> 5'-S-Methyl-5'-thioinosine + Ammonia (R09660, EC 3.5.4.31). Catalysed by 5-methylthioadenosine/S-adenosylhomocysteine deaminase: C7V42_10295.
* 5'-S-Methyl-5'-thioinosine => S-Methyl-5-thio-D-ribose 1-phosphate. 5'-S-Methyl-5'-thioinosine + Orthophosphate <=> Hypoxanthine + S-Methyl-5-thio-D-ribose 1-phosphate (R09668, EC 2.4.2.44). Catalysed by 5'-methylthioinosine phosphorylase: C7V42_07230.
* 1,2-Dihydroxy-5-(methylthio)pent-1-en-3-one => 3-(Methylthio)propanoate. 1,2-Dihydroxy-5-(methylthio)pent-1-en-3-one + Oxygen <=> 3-(Methylthio)propanoate + Formate + CO (R07363, EC 1.13.11.53). Catalysed by 1,2-dihydroxy-3-keto-5-methylthiopentene dioxygenase: C7V42_12775.
* L-Homocysteine => L-Methionine. S-Methyl-L-methionine + L-Homocysteine <=> 2 L-Methionine (R11063, EC 2.1.1.10). Catalysed by homocysteine S-methyltransferase: C7V42_07560.
* S-Inosyl-L-homocysteine => S-Adenosyl-L-homocysteine. S-Adenosyl-L-homocysteine + H2O <=> S-Inosyl-L-homocysteine + Ammonia (R00193, EC 3.5.4.28). Catalysed by 5-methylthioadenosine/S-adenosylhomocysteine deaminase: C7V42_10295.
* L-Homoserine => O-Acetyl-L-homoserine. Acetyl-CoA + L-Homoserine <=> CoA + O-Acetyl-L-homoserine (R01776, EC 2.3.1.31). Catalysed by homoserine O-acetyltransferase/O-succinyltransferase: C7V42_10495, C7V42_15500; homoserine O-succinyltransferase/O-acetyltransferase: C7V42_16210.
* O-Acetyl-L-homoserine => L-Homocysteine. O-Acetyl-L-homoserine + Hydrogen sulfide <=> L-Homocysteine + Acetate (R01287, EC 2.5.1.49). Catalysed by O-acetylhomoserine (thiol)-lyase: C7V42_16190.
* O-Acetyl-L-homoserine => L-Homocysteine. O-Acetyl-L-homoserine + Thiosulfate + Thioredoxin + H+ <=> L-Homocysteine + Sulfite + Thioredoxin disulfide + Acetate (R02026). Catalysed by cystathionine gamma-synthase: metB; O-acetylhomoserine (thiol)-lyase: C7V42_16190.
* O-Acetyl-L-homoserine => L-Cystathionine. O-Acetyl-L-homoserine + L-Cysteine <=> L-Cystathionine + Acetate (R03217, EC 2.5.1.48). Catalysed by cystathionine gamma-synthase: metB.
* O-Succinyl-L-homoserine => 2-Oxobutanoate. O-Succinyl-L-homoserine + H2O <=> 2-Oxobutanoate + Succinate + Ammonia (R00999, EC 2.5.1.48). Catalysed by cystathionine gamma-synthase: metB.
* 2-Oxobutanoate <=> (S)-2-Aminobutanoate. (S)-2-Aminobutanoate + 2-Oxoglutarate <=> 2-Oxobutanoate + L-Glutamate (R10991, EC 2.6.1.42). Catalysed by branched-chain amino acid aminotransferase: C7V42_05025.
* (S)-2-Aminobutanoate => gamma-L-Glutamyl-L-2-aminobutyrate. ATP + L-Glutamate + (S)-2-Aminobutanoate <=> ADP + Orthophosphate + gamma-L-Glutamyl-L-2-aminobutyrate (R10993, EC 6.3.2.2). Catalysed by glutamate---cysteine ligase: C7V42_18220.
* O-Succinyl-L-homoserine => L-Homocysteine. O-Succinyl-L-homoserine + Hydrogen sulfide <=> L-Homocysteine + Succinate (R01288, EC 2.5.1.48). Catalysed by cystathionine gamma-synthase: metB.
* L-Cysteine <=> Pyruvate. L-Cysteine + H2O <=> Hydrogen sulfide + Pyruvate + Ammonia (R00782, EC 4.4.1.1, 4.4.1.28). Catalysed by cystathionine gamma-lyase: C7V42_18480; L-cysteine desulfidase: C7V42_18595.
* Mercaptopyruvate => Pyruvate. Mercaptopyruvate + Thioredoxin <=> Hydrogen sulfide + Pyruvate + Thioredoxin disulfide (R03105, EC 2.8.1.2). Catalysed by thiosulfate/3-mercaptopyruvate sulfurtransferase: C7V42_08585.
* L-Cysteine <=> D-Cysteine (R00903, EC 5.1.1.10). Catalysed by amino-acid racemase: C7V42_12935.
* L-Cystine => Thiocysteine. L-Cystine + H2O <=> Pyruvate + Ammonia + Thiocysteine (R02408, EC 4.4.1.1). Catalysed by cystathionine gamma-lyase: C7V42_18480.
* L-Serine => Dehydroalanine. L-Serine <=> Dehydroalanine + H2O (R00590, EC 4.3.1.17). Catalysed by L-serine dehydratase: C7V42_15480.
* O-Phospho-L-serine <=> 3-Phosphonooxypyruvate. O-Phospho-L-serine + 2-Oxoglutarate <=> 3-Phosphonooxypyruvate + L-Glutamate (R04173, EC 2.6.1.52). Catalysed by phosphoserine aminotransferase: C7V42_08865.
* 3-Phosphonooxypyruvate <=> 3-Phospho-D-glycerate. 3-Phospho-D-glycerate + NAD+ <=> 3-Phosphonooxypyruvate + NADH + H+ (R01513, EC 1.1.1.95). Catalysed by D-3-phosphoglycerate dehydrogenase / 2-oxoglutarate reductase: C7V42_00100, C7V42_12750.
* O-Phospho-L-serine => L-Cysteine. O-Phospho-L-serine + Hydrogen sulfide <=> L-Cysteine + Orthophosphate (R07274, EC 2.5.1.47). Catalysed by cysteine synthase: cysK, C7V42_18595.
* L-Methionine S-oxide => L-Methionine. L-Methionine + Thioredoxin disulfide + H2O <=> L-Methionine S-oxide + Thioredoxin (R02025, EC 1.8.4.14). Catalysed by L-methionine (R)-S-oxide reductase: C7V42_18550.
* (2R)-3-Sulfolactate <=> 3-Sulfopyruvate. (2R)-3-Sulfolactate + NAD+ <=> 3-Sulfopyruvate + NADH + H+ (R07136, EC 1.1.1.37). Catalysed by malate dehydrogenase: C7V42_05445.

## Compounds on the reference map, across all species
S-Adenosyl-L-methionine; S-Adenosyl-L-homocysteine; Pyruvate; L-Alanine; L-Aspartate; Glutathione; Sulfate; L-Serine; L-Methionine; Sulfite; L-Cysteine; 2-Oxobutanoate; L-Homocysteine; 5'-Methylthioadenosine; 3-Phospho-D-glycerate; L-Homoserine; Hydrogen sulfide; Methanethiol; L-Aspartate 4-semialdehyde; L-Cystine; L-Cysteate; 3-Sulfino-L-alanine; D-Cysteine; Mercaptopyruvate; O-Acetyl-L-serine; O-Phospho-L-serine; O-Acetyl-L-homoserine; O-Succinyl-L-homoserine; S-Adenosylmethioninamine; 4-Methylthio-2-oxobutanoic acid; 1-Aminocyclopropane-1-carboxylate; L-Homocystine; Thiocysteine; Dehydroalanine; L-Cystathionine; (S)-2-Aminobutanoate; L-Methionine S-oxide; 4-Phospho-L-aspartate; 5-Methylthio-D-ribose; N-Formylmethionine; 3-Phosphonooxypyruvate; S-Inosyl-L-homocysteine; S-Ribosyl-L-homocysteine; S-Methyl-5-thio-D-ribose 1-phosphate; S-Methyl-5-thio-D-ribulose 1-phosphate; Nicotianamine; Aminoacyl-L-methionine; S-Glutathionyl-L-cysteine; 3-Sulfinylpyruvate; 3-Sulfopyruvate; 3-Mercaptolactate; S-Sulfo-L-cysteine; Ethylene; 3-(Methylthio)propanoate; Sulfur dioxide; 1-Deoxy-D-xylulose 5-phosphate; HSO3-; (S)-3-Sulfolactate; (2R)-3-Sulfolactate; 1,2-Dihydroxy-5-(methylthio)pent-1-en-3-one; 2,3-Diketo-5-methylthiopentyl-1-phosphate; 2-Hydroxy-3-keto-5-methylthiopentenyl-1-phosphate; N-Acyl-L-homoserine lactone; 5'-S-Methyl-5'-thioinosine; gamma-L-Glutamyl-L-2-aminobutyrate; Ophthalmate; S-Methyl-1-thio-D-xylulose 5-phosphate

## Modules complete in this genome
* Methionine salvage pathway (M00034)
* Cysteine biosynthesis, homocysteine + serine => cysteine (M00338)

## Related pathways
* Glycolysis / Gluconeogenesis; Alanine, aspartate and glutamate metabolism; Glycine, serine and threonine metabolism; Valine, leucine and isoleucine biosynthesis; Taurine and hypotaurine metabolism; Glutathione metabolism; Pyruvate metabolism; Propanoate metabolism; Pantothenate and CoA biosynthesis; Terpenoid backbone biosynthesis; Sulfur metabolism
